Pathway: Protein export - Phreatobacter cathodiphilus
KEGG pathway phr03060
Organism: Phreatobacter cathodiphilus (Prokaryotes > Bacteria > Alphaproteobacteria > Phreatobacter)
Derived from the reference map by orthology, which does not show that the pathway is active here.
Class: Genetic Information Processing > Folding, sorting and degradation

The protein export is the active transport of proteins from the cytoplasm to the exterior of the cell, or to the periplasmic compartment in Gram-negative bacteria. The sec dependent pathway is the general protein export system that transports newly synthesized proteins into or across the cell membrane. The translocation channel is formed from a conserved trimeric membrane protein complex, called the Sec61/SecY complex. The twin-arginine translocation (Tat) pathway is another protein transport system that transports folded proteins in bacteria, archaea, and chloroplasts. Many Tat systems comprise three functionally different membrane proteins, TatA, TatB, and TatC, but TatA and TatE seem to have overlapping functions, with TatA having by far the more important role.

## Genes
- C6569_06230: preprotein translocase subunit SecY [K03076]
- C6569_06060: preprotein translocase subunit SecE [K03073]
- C6569_09100: preprotein translocase subunit SecG [K03075]
- secD (C6569_07180): protein translocase subunit SecD [K03072]
- secF (C6569_07185): protein translocase subunit SecF [K03074]
- yajC (C6569_07175): preprotein translocase subunit YajC [K03210]
- C6569_15545: membrane protein insertase YidC [K03217]
- C6569_14540: preprotein translocase subunit SecA [K03070; EC 7.4.2.8]
- C6569_16360: protein-export chaperone SecB [K03071]
- C6569_21250: signal recognition particle protein [K03106; EC 3.6.5.4]
- ffs (C6569_16525): signal recognition particle sRNA small type [K01983]
- C6569_19885: signal recognition particle-docking protein FtsY [K03110]
- C6569_08200: twin-arginine translocase TatA/TatE family subunit [K03116]
- tatB (C6569_08195): twin-arginine translocase subunit TatB [K03117]
- tatC (C6569_08190): twin-arginine translocase subunit TatC [K03118]
- lepB (C6569_08040): signal peptidase I [K03100; EC 3.4.21.89]
- C6569_18590: signal peptidase II [K03101; EC 3.4.23.36]
